Regulon: Sopen06g016040 targets (part 2 of 2)
Species: Solanum pennellii
Database: PlantRegMap
Method: promoter scan with the factor's binding motif, no further support

Genes with the motif in their promoter, continued:
Sopen02g025610, Sopen03g017720, Sopen09g028810, Sopen07g032380, Sopen02g017920, Sopen02g009590, Sopen11g015260, Sopen11g028850, Sopen03g011020, Sopen05g024750, Sopen10g033420, Sopen05g003140, Sopen06g014840, Sopen04g013730, Sopen06g011320, Sopen01g050030, Sopen08g007830, Sopen12g034910, Sopen04g025030, Sopen08g012980, Sopen10g016680, Sopen09g007590, Sopen07g019600, Sopen00g013920, Sopen01g010520,
Sopen09g003590, Sopen06g016640, Sopen12g024700, Sopen00g001690, Sopen12g015270, Sopen06g022260, Sopen01g036020, Sopen04g030240, Sopen12g032530, Sopen08g018030, Sopen00g001410, Sopen12g018470, Sopen09g014490, Sopen03g009790, Sopen10g001720, Sopen03g010890, Sopen04g010320, Sopen03g004400, Sopen01g035140, Sopen07g018840, Sopen01g002260, Sopen07g002930, Sopen11g010930, Sopen10g029270, Sopen07g034160,
Sopen11g024560, Sopen01g053630, Sopen12g034140, Sopen03g016340, Sopen03g039100, Sopen01g009210, Sopen04g015790, Sopen05g003110, Sopen01g015710, Sopen10g017450, Sopen07g034230, Sopen02g017310, Sopen01g009140, Sopen00g002160, Sopen04g026820, Sopen07g012050, Sopen03g040510, Sopen11g025690, Sopen12g025450, Sopen01g037810, Sopen01g033120, Sopen06g019300, Sopen04g002530, Sopen11g017590, Sopen12g025010,
Sopen11g013620, Sopen05g001760, Sopen01g001960, Sopen02g034660, Sopen08g025940, Sopen08g013660, Sopen05g028810, Sopen07g015250, Sopen10g001320, Sopen07g001380, Sopen12g033600, Sopen04g027090, Sopen01g003750, Sopen03g006940, Sopen10g005060, Sopen11g014900, Sopen12g031820, Sopen02g005090, Sopen02g035370, Sopen01g005530, Sopen04g020830, Sopen05g005960, Sopen00g004620, Sopen07g002790, Sopen09g030410,
Sopen10g025720, Sopen01g009680, Sopen05g022410, Sopen09g023780, Sopen09g008400, Sopen02g030470, Sopen08g007850, Sopen03g036840, Sopen00g010890, Sopen07g004050, Sopen01g040370, Sopen01g021120, Sopen04g025430, Sopen04g026600, Sopen00g005110, Sopen12g011780, Sopen03g008520, Sopen12g019370, Sopen06g035510, Sopen01g014500, Sopen01g032600, Sopen05g007080, Sopen08g016330, Sopen10g023990, Sopen08g012320,
Sopen05g002550, Sopen01g041030, Sopen09g031890, Sopen06g020990, Sopen01g036970, Sopen01g013900, Sopen06g028230, Sopen12g012250, Sopen10g002390, Sopen10g009790, Sopen07g012190, Sopen12g002440, Sopen00g004810, Sopen05g034760, Sopen10g014780, Sopen04g003020, Sopen04g036430, Sopen05g024250, Sopen10g018200, Sopen12g023070, Sopen03g003440, Sopen05g013640, Sopen00g007370, Sopen11g012800, Sopen12g016060,
Sopen07g008740, Sopen05g028450, Sopen05g005190, Sopen03g012370, Sopen10g006500, Sopen12g033150, Sopen01g003300, Sopen08g002620, Sopen07g017080, Sopen10g031750, Sopen01g006000, Sopen11g027420, Sopen12g013460, Sopen01g012450, Sopen06g031700, Sopen05g018220, Sopen04g035630, Sopen07g003970, Sopen12g015650, Sopen10g002240, Sopen07g032200, Sopen05g024780, Sopen02g026960, Sopen10g024210, Sopen05g021800,
Sopen11g022660, Sopen03g024700, Sopen07g001210, Sopen10g026690, Sopen01g039110, Sopen04g036100, Sopen05g011240, Sopen10g010230, Sopen07g013980, Sopen11g011860, Sopen02g028090, Sopen03g004820, Sopen05g016690, Sopen03g011480, Sopen01g043280, Sopen07g009520, Sopen12g009680, Sopen09g011920, Sopen05g022970, Sopen10g010940, Sopen01g025260, Sopen03g006510, Sopen02g026840, Sopen09g013880, Sopen05g010600,
Sopen04g010010, Sopen05g016210, Sopen01g003210, Sopen01g049650, Sopen05g009850, Sopen05g022790, Sopen01g029360, Sopen08g030610, Sopen04g002710, Sopen01g011120, Sopen11g010370, Sopen06g033760, Sopen05g015920, Sopen08g015510, Sopen07g008150, Sopen10g013270, Sopen10g010650, Sopen07g024440, Sopen01g026400, Sopen11g028060, Sopen00g006750, Sopen06g015060, Sopen08g013520, Sopen06g013870, Sopen05g009750,
Sopen10g026300, Sopen01g034340, Sopen03g032590, Sopen01g023700, Sopen12g009510, Sopen01g023170, Sopen10g031490, Sopen11g016500, Sopen09g032290, Sopen12g019750, Sopen01g013290, Sopen03g026870, Sopen03g001120, Sopen03g029300, Sopen09g016290, Sopen01g042450, Sopen10g010540, Sopen04g018640, Sopen07g022170, Sopen09g002280, Sopen05g016850, Sopen05g022990, Sopen10g020500, Sopen10g002220, Sopen00g006840,
Sopen04g029360, Sopen04g033450, Sopen01g053240, Sopen07g026120, Sopen02g009090, Sopen12g021140, Sopen10g014680, Sopen03g029250, Sopen02g035010, Sopen04g011060, Sopen05g034600, Sopen03g030430, Sopen06g023150, Sopen04g016250, Sopen07g010150, Sopen05g027300, Sopen07g025760, Sopen11g013670, Sopen01g025790, Sopen04g003760, Sopen05g026760, Sopen07g016380, Sopen00g002060, Sopen04g013430, Sopen11g015390,
Sopen06g021720, Sopen02g014440, Sopen10g018710, Sopen11g023100, Sopen12g024600, Sopen02g018780, Sopen11g029500, Sopen00g009190, Sopen09g008290, Sopen09g012040, Sopen08g006180, Sopen05g020070, Sopen12g010030, Sopen03g023650, Sopen01g019280, Sopen01g045620, Sopen11g010910, Sopen05g003630, Sopen10g027480, Sopen02g018370, Sopen04g004310, Sopen09g012540, Sopen10g010640, Sopen05g025240, Sopen01g049380,
Sopen07g017240, Sopen03g030580, Sopen09g019960, Sopen12g005220, Sopen09g009630, Sopen09g005190, Sopen12g005530, Sopen01g023990, Sopen00g005770, Sopen04g029990, Sopen10g019470, Sopen12g028680, Sopen05g012310, Sopen03g032680, Sopen08g022110, Sopen05g026470, Sopen06g023560, Sopen06g011570, Sopen11g011550, Sopen08g015240, Sopen11g024160, Sopen02g005520, Sopen06g013660, Sopen00g004700, Sopen09g003170,
Sopen12g010060, Sopen10g018770, Sopen07g025040, Sopen10g002090, Sopen07g024870, Sopen04g006730, Sopen05g032060, Sopen01g017670, Sopen03g008980, Sopen02g018330, Sopen02g015550, Sopen07g014280, Sopen02g005790, Sopen02g017900, Sopen02g029530, Sopen01g006220, Sopen11g007640, Sopen10g034480, Sopen03g023870, Sopen03g024710, Sopen01g054350, Sopen06g025660, Sopen05g002870, Sopen12g012620, Sopen00g009620,
Sopen00g009230, Sopen04g004090, Sopen04g007240, Sopen01g029270, Sopen06g026640, Sopen04g021110, Sopen06g011140, Sopen09g002190, Sopen01g004600, Sopen05g021450, Sopen06g003300, Sopen08g019220, Sopen07g028970, Sopen12g014020, Sopen07g034390, Sopen01g008810, Sopen02g006210, Sopen03g023390, Sopen01g046310, Sopen11g012600, Sopen10g023200, Sopen07g020560, Sopen05g023020, Sopen12g009150, Sopen07g031070,
Sopen02g003230, Sopen07g002580, Sopen11g016930, Sopen02g003910, Sopen11g002620, Sopen03g018530, Sopen02g030230, Sopen01g018500, Sopen01g004750, Sopen10g021660, Sopen10g008850, Sopen09g013340, Sopen03g037150, Sopen07g010270, Sopen03g023550, Sopen09g008410, Sopen07g007460, Sopen10g002330, Sopen11g024060, Sopen02g009240, Sopen03g003180, Sopen03g041780, Sopen11g027270, Sopen08g003810, Sopen02g003360,
Sopen03g014920, Sopen03g012270, Sopen10g027770, Sopen01g003080, Sopen06g022270, Sopen04g005810, Sopen03g013030, Sopen09g034340, Sopen03g021070, Sopen10g020060, Sopen12g032020, Sopen02g004480, Sopen08g017820, Sopen11g015050, Sopen01g035480, Sopen03g028670, Sopen08g008790, Sopen10g021690, Sopen01g002850, Sopen00g001530, Sopen12g018440, Sopen06g020360, Sopen05g008610, Sopen04g036520, Sopen02g002560,
Sopen05g002910, Sopen07g006920, Sopen12g033680, Sopen07g033970, Sopen09g018890, Sopen06g017400, Sopen04g017330, Sopen00g005560, Sopen01g035090, Sopen10g026320, Sopen01g009540, Sopen04g029430, Sopen09g026970, Sopen06g022200, Sopen12g013640, Sopen03g007930, Sopen12g009490, Sopen01g037400, Sopen05g003000, Sopen06g029040, Sopen01g039750, Sopen09g016400, Sopen10g031280, Sopen08g022120, Sopen06g029270,
Sopen08g012790, Sopen08g014100, Sopen07g025920, Sopen12g023520, Sopen06g016510, Sopen11g017090, Sopen08g027610, Sopen11g004240, Sopen09g016510, Sopen10g015860, Sopen01g028780, Sopen12g009400, Sopen07g024120, Sopen05g016050, Sopen09g025670, Sopen04g014780, Sopen08g004430, Sopen06g019090, Sopen02g029030, Sopen12g014420, Sopen01g009000, Sopen09g019100, Sopen02g002330, Sopen11g009190, Sopen08g021360,
Sopen06g010410, Sopen04g036580, Sopen01g025080, Sopen01g025930, Sopen00g004580, Sopen02g005740, Sopen11g003850, Sopen07g008870, Sopen10g011760, Sopen10g031010, Sopen10g021680, Sopen05g018330, Sopen02g016170, Sopen03g013400, Sopen05g004510, Sopen12g010700, Sopen04g016400, Sopen09g034920, Sopen01g022860, Sopen10g021420, Sopen12g009280, Sopen06g009710, Sopen09g020390, Sopen12g016080, Sopen12g019700,
Sopen12g012360, Sopen02g026970, Sopen02g014900, Sopen01g014000, Sopen05g018140, Sopen10g028800, Sopen09g016520, Sopen03g022720, Sopen11g007430, Sopen07g022400, Sopen08g029010, Sopen11g006990, Sopen07g020030, Sopen10g013180, Sopen11g022960, Sopen00g004080, Sopen02g001120, Sopen04g008360, Sopen03g020250, Sopen01g042400, Sopen11g027580, Sopen07g012560, Sopen02g033720, Sopen05g033570, Sopen02g022740,
Sopen01g039970, Sopen01g019550, Sopen12g001460, Sopen00g004200, Sopen10g032280, Sopen08g021980, Sopen11g030840, Sopen02g027480, Sopen10g029370, Sopen05g020970, Sopen10g002210, Sopen04g028400, Sopen04g023320, Sopen12g022570, Sopen02g024190, Sopen09g033920, Sopen00g013440, Sopen04g003190, Sopen09g026220, Sopen05g021430, Sopen09g010850, Sopen02g025620, Sopen10g017120, Sopen02g014810, Sopen05g026460,
Sopen03g010390, Sopen08g002110, Sopen02g034140, Sopen09g001590, Sopen09g031030, Sopen00g014200, Sopen09g013890, Sopen09g028780, Sopen03g003540, Sopen10g030680, Sopen05g025470, Sopen11g003160, Sopen02g035520, Sopen09g015080, Sopen01g009400, Sopen01g011340, Sopen12g011260, Sopen12g020770, Sopen02g009990, Sopen12g023360, Sopen03g018820, Sopen05g005470, Sopen10g001030, Sopen07g028140, Sopen04g007720,
Sopen03g033530, Sopen09g035450, Sopen02g011190, Sopen03g033490, Sopen05g025560, Sopen12g021050, Sopen04g007990, Sopen01g001900, Sopen01g042440, Sopen07g025160, Sopen12g005460, Sopen04g030980, Sopen01g030440, Sopen12g027890, Sopen04g023210, Sopen03g022350, Sopen09g014810, Sopen04g009360, Sopen01g053190, Sopen06g026210, Sopen10g022480, Sopen01g017610, Sopen04g008330, Sopen04g024460, Sopen00g001820,
Sopen07g006120, Sopen07g009530, Sopen06g034510, Sopen01g008090, Sopen07g026750, Sopen03g003280, Sopen08g011180, Sopen05g008580, Sopen11g002430, Sopen12g013440, Sopen06g009700, Sopen02g027100, Sopen01g009200, Sopen01g009860, Sopen11g010210, Sopen07g001830, Sopen04g017940, Sopen03g004570, Sopen01g011710, Sopen03g010900, Sopen02g028580, Sopen01g037230, Sopen11g008910, Sopen06g016650, Sopen01g025400,
Sopen06g018800, Sopen09g008440, Sopen07g021010, Sopen12g020240, Sopen09g021560, Sopen08g028410, Sopen02g009350, Sopen07g029680, Sopen05g028040, Sopen05g018880, Sopen01g029220, Sopen00g010070, Sopen05g011170, Sopen07g002910, Sopen12g028790, Sopen01g004590, Sopen09g028010, Sopen09g019010, Sopen04g031210, Sopen04g033020, Sopen02g004570, Sopen11g023410, Sopen07g012210, Sopen03g033410, Sopen03g015930,
Sopen03g026630, Sopen02g004050, Sopen02g017610, Sopen11g002610, Sopen03g007690, Sopen03g022450, Sopen11g006210, Sopen02g004810, Sopen08g010990, Sopen11g003920, Sopen06g014640, Sopen10g020400, Sopen09g024420, Sopen07g019360, Sopen12g012140, Sopen07g019610, Sopen04g004490, Sopen03g020320, Sopen03g023470, Sopen06g030200, Sopen08g022830, Sopen04g020390, Sopen10g024340, Sopen04g022150, Sopen05g021970,
Sopen01g022180, Sopen00g001860, Sopen03g030550, Sopen05g031640, Sopen02g007440, Sopen01g042040, Sopen02g030200, Sopen01g041640, Sopen10g031970, Sopen11g005090, Sopen03g029820, Sopen03g015730, Sopen08g024860, Sopen04g001280, Sopen12g028440, Sopen04g001780, Sopen10g028100, Sopen09g031980, Sopen06g017620, Sopen09g022830, Sopen04g008670, Sopen00g004270, Sopen12g010000, Sopen07g015240, Sopen11g014230,
Sopen00g003570, Sopen01g037320, Sopen02g014140, Sopen05g032900, Sopen11g015470, Sopen12g013470, Sopen11g024780, Sopen09g016620, Sopen01g043810, Sopen03g006700, Sopen08g013550, Sopen05g031160, Sopen02g016930, Sopen01g019430, Sopen06g016000, Sopen01g050230, Sopen12g001240, Sopen03g003900, Sopen03g023270, Sopen04g003230, Sopen04g009020, Sopen01g054020, Sopen11g001040, Sopen11g010320, Sopen02g004030,
Sopen06g017120, Sopen01g030020, Sopen01g035660, Sopen12g017300, Sopen07g032870, Sopen02g013130, Sopen04g032910, Sopen00g006870, Sopen10g024860, Sopen04g030330, Sopen01g034310, Sopen06g034690, Sopen02g028370, Sopen12g001510, Sopen07g007430, Sopen06g034190, Sopen06g035690, Sopen06g027310, Sopen04g018090, Sopen05g033240, Sopen05g034080, Sopen04g023740, Sopen09g021760, Sopen08g001320, Sopen12g024730,
Sopen04g007710, Sopen06g006810, Sopen01g025510, Sopen05g013290, Sopen01g043610, Sopen04g013690, Sopen00g010440, Sopen06g017270, Sopen11g014430, Sopen00g002270, Sopen04g013440, Sopen01g023040, Sopen02g022460, Sopen02g002080, Sopen04g003570, Sopen02g010590, Sopen02g023590, Sopen06g002570, Sopen10g030980, Sopen08g007890, Sopen04g020640, Sopen11g016850, Sopen00g008560, Sopen10g011490, Sopen07g022960,
Sopen08g027700, Sopen03g009270, Sopen08g001280, Sopen01g011840, Sopen10g007980, Sopen04g011990, Sopen09g007180, Sopen11g004450, Sopen06g006470, Sopen11g012480, Sopen03g015260, Sopen11g012140, Sopen02g026790, Sopen05g033140, Sopen06g003120, Sopen12g025780, Sopen04g023870, Sopen12g012150, Sopen09g021730, Sopen01g006230, Sopen09g024320, Sopen11g022830, Sopen00g008870, Sopen06g024730, Sopen08g017350,
Sopen09g003320, Sopen10g003330, Sopen11g002550, Sopen05g022560, Sopen11g005770, Sopen03g006970, Sopen00g005850, Sopen11g027010, Sopen04g025870, Sopen08g016180, Sopen04g030570, Sopen01g017600, Sopen02g026600, Sopen03g039940, Sopen04g021100, Sopen06g013400, Sopen06g021640, Sopen02g028190, Sopen03g013310, Sopen10g018600, Sopen06g025250, Sopen10g008620, Sopen12g025070, Sopen04g027430, Sopen02g006150,
Sopen06g015360, Sopen01g035810, Sopen11g028880, Sopen04g027990, Sopen09g028920, Sopen12g015180, Sopen02g014250, Sopen07g012850, Sopen06g016830, Sopen02g016230, Sopen10g030590, Sopen06g029870, Sopen11g008800, Sopen09g026180, Sopen00g005870, Sopen04g001270, Sopen01g045100, Sopen11g004380, Sopen01g040800, Sopen04g015530, Sopen05g008890, Sopen05g004380, Sopen06g015270, Sopen01g008100, Sopen07g026440,
Sopen11g006730, Sopen04g001860, Sopen03g032730, Sopen07g032810, Sopen06g014560, Sopen08g005840, Sopen04g016510, Sopen04g016440, Sopen01g016370, Sopen05g020670, Sopen03g022180, Sopen06g013970, Sopen02g008950, Sopen03g013130, Sopen05g034830, Sopen12g031870, Sopen12g005270, Sopen00g002240, Sopen06g030700, Sopen09g013620, Sopen03g004710, Sopen07g009690, Sopen00g003090, Sopen11g020740, Sopen06g008030,
Sopen03g035550, Sopen01g027940, Sopen06g024530, Sopen02g031380, Sopen04g009350, Sopen09g024750, Sopen11g028280, Sopen03g006610, Sopen05g023900, Sopen07g033050, Sopen11g022500, Sopen02g034690, Sopen03g028290, Sopen02g006110, Sopen04g028430, Sopen06g033590, Sopen12g015510, Sopen09g033590, Sopen07g021560, Sopen08g028780, Sopen09g020270, Sopen05g019770, Sopen11g028810, Sopen04g016560, Sopen12g008260,
Sopen04g009010, Sopen04g024880, Sopen02g011210, Sopen06g010170, Sopen10g027180, Sopen12g033990, Sopen06g030460, Sopen02g014570, Sopen01g048340, Sopen05g007410, Sopen03g003910, Sopen04g009170, Sopen06g022330, Sopen05g019790, Sopen01g022660, Sopen07g007110, Sopen01g053930, Sopen06g030470, Sopen12g033470, Sopen10g016800, Sopen04g003600, Sopen11g019350, Sopen05g014850, Sopen01g030880, Sopen09g016340,
Sopen01g007880, Sopen10g020180, Sopen09g012800, Sopen07g018620, Sopen08g017130, Sopen01g042380, Sopen01g037680, Sopen10g033430, Sopen09g013100, Sopen01g040600, Sopen05g019150, Sopen02g002340, Sopen09g028060, Sopen01g011490, Sopen09g034010, Sopen09g024430, Sopen09g027410, Sopen03g036570, Sopen08g022490, Sopen10g009300, Sopen01g029980, Sopen02g023730, Sopen05g011480, Sopen02g033070, Sopen04g002140,
Sopen08g026510, Sopen07g014600, Sopen10g001890, Sopen04g001890, Sopen11g029970, Sopen12g024480, Sopen09g017980, Sopen01g036400, Sopen04g035770, Sopen01g045160, Sopen09g001440, Sopen02g016820, Sopen09g001160, Sopen06g002550, Sopen00g004760, Sopen09g032850, Sopen06g034330, Sopen02g014300, Sopen02g014560, Sopen03g008320, Sopen09g021150, Sopen05g023630, Sopen10g010430, Sopen07g015730, Sopen05g017950,
Sopen04g013740, Sopen04g021190, Sopen10g003920, Sopen09g001600, Sopen09g035490, Sopen07g016990, Sopen04g011820, Sopen09g025200, Sopen02g017350, Sopen10g014760, Sopen00g001870, Sopen12g012430, Sopen09g031510, Sopen06g007230, Sopen09g015580, Sopen01g008270, Sopen06g024890, Sopen03g030300, Sopen09g013500, Sopen01g022020, Sopen09g030020, Sopen02g007930, Sopen01g002980, Sopen00g009670, Sopen02g014190,
Sopen04g027420, Sopen12g024540, Sopen08g015190, Sopen08g009790, Sopen09g011060, Sopen06g032460, Sopen04g025880, Sopen11g016820, Sopen05g029560, Sopen07g008560, Sopen08g015330, Sopen01g047070, Sopen10g017250, Sopen00g001760, Sopen07g019560, Sopen10g004430, Sopen01g016910, Sopen04g026850, Sopen12g027160, Sopen06g030160, Sopen11g007300, Sopen09g034350, Sopen12g022400, Sopen06g013760, Sopen11g006690,
Sopen01g046720, Sopen04g003960, Sopen09g029650, Sopen03g037280, Sopen10g029620, Sopen02g018090, Sopen11g021190, Sopen05g015590, Sopen08g018850, Sopen10g008510, Sopen07g030680, Sopen07g006820, Sopen07g006670, Sopen05g005690, Sopen12g009450, Sopen00g009780, Sopen10g021380, Sopen05g022630, Sopen03g010110, Sopen09g032020, Sopen08g031100, Sopen11g007550, Sopen04g029190, Sopen10g032290, Sopen01g023250,
Sopen02g024850, Sopen12g023350, Sopen03g012300, Sopen01g012580, Sopen02g025390, Sopen11g004870, Sopen07g005760, Sopen04g014680, Sopen01g035930, Sopen04g005430, Sopen04g019920, Sopen09g001760, Sopen04g008800, Sopen02g001160, Sopen10g032680, Sopen02g007040, Sopen05g006990, Sopen10g013710, Sopen11g016020, Sopen11g010200, Sopen00g007950, Sopen01g008680, Sopen05g018210, Sopen08g023490, Sopen01g005410,
Sopen03g037760, Sopen11g013810, Sopen08g009320, Sopen03g014270, Sopen07g009830, Sopen00g009940, Sopen04g008830, Sopen09g026690, Sopen04g025140, Sopen10g034860, Sopen10g009660, Sopen04g034660, Sopen08g019000, Sopen12g030770, Sopen03g028270, Sopen02g039020, Sopen02g039140, Sopen10g032660, Sopen04g025840, Sopen03g029280, Sopen05g034290, Sopen01g002010, Sopen05g031260, Sopen08g010010, Sopen01g053920,
Sopen08g025110, Sopen07g008700, Sopen10g008660, Sopen08g027580, Sopen01g020320, Sopen03g027590, Sopen06g022080, Sopen08g019560, Sopen06g005260, Sopen01g045630, Sopen08g012420, Sopen12g034960, Sopen07g026280, Sopen02g033770, Sopen08g011730, Sopen12g014080, Sopen06g022980, Sopen10g016060, Sopen10g027490, Sopen08g019730, Sopen02g004240, Sopen02g024530, Sopen10g008520, Sopen04g019520, Sopen03g004280,
Sopen01g035640, Sopen01g005160, Sopen02g038150, Sopen09g025930, Sopen04g034800, Sopen12g023820, Sopen03g036030, Sopen02g013690, Sopen04g010770, Sopen10g001520, Sopen00g001040, Sopen02g008670, Sopen01g034000, Sopen10g002040, Sopen08g004000, Sopen05g029730, Sopen01g013100, Sopen02g036820, Sopen12g031780, Sopen03g040440, Sopen06g014880, Sopen04g017700, Sopen07g031860, Sopen01g004060, Sopen11g001910,
Sopen10g024500, Sopen01g028810, Sopen10g003180, Sopen01g001490, Sopen00g008970, Sopen07g026290, Sopen06g013800, Sopen07g023640, Sopen09g012690, Sopen12g011950, Sopen01g049430, Sopen04g025910, Sopen07g026220, Sopen05g034120, Sopen01g038990, Sopen06g015210, Sopen06g006640, Sopen05g003330, Sopen06g001310, Sopen01g054210, Sopen04g021330, Sopen07g025080, Sopen02g018310, Sopen07g007400, Sopen12g005690,
Sopen01g040570, Sopen11g027980, Sopen03g014870, Sopen01g050250, Sopen12g019970, Sopen03g024960, Sopen08g001870, Sopen01g050120, Sopen00g002220, Sopen02g023610, Sopen01g013440, Sopen03g028110, Sopen07g027020, Sopen01g009460, Sopen12g005640, Sopen11g026140, Sopen10g002650, Sopen01g038320, Sopen01g019980, Sopen02g010930, Sopen01g005950, Sopen09g003350, Sopen10g025380, Sopen06g001190, Sopen07g010620,
Sopen08g007960, Sopen12g013230, Sopen10g007570, Sopen06g029660, Sopen08g030380, Sopen05g017310, Sopen03g035000, Sopen06g033150, Sopen05g032610, Sopen06g011390, Sopen10g013250, Sopen03g032970, Sopen11g016770, Sopen02g029880, Sopen11g022580, Sopen07g021650, Sopen02g025420, Sopen06g026810, Sopen05g018780, Sopen11g004610, Sopen08g008980, Sopen11g014160, Sopen01g006950, Sopen06g023030, Sopen05g033280,
Sopen10g012660, Sopen06g024250, Sopen01g026370, Sopen08g029470, Sopen05g029930, Sopen11g019340, Sopen00g001090, Sopen10g017420, Sopen03g041200, Sopen01g047260, Sopen03g001600, Sopen12g018620, Sopen04g011230, Sopen01g008760, Sopen07g024170, Sopen11g024130, Sopen05g002500, Sopen02g037470, Sopen11g008120, Sopen08g022980, Sopen01g039550, Sopen04g015030, Sopen04g034790, Sopen08g016820, Sopen12g025020,
Sopen09g020330, Sopen06g025930, Sopen09g010560, Sopen03g010430, Sopen03g013590, Sopen08g007630, Sopen06g028680, Sopen11g011470, Sopen08g030880, Sopen02g019790, Sopen04g036590, Sopen08g011760, Sopen05g030750, Sopen05g034570, Sopen05g002570, Sopen09g017290, Sopen03g038170, Sopen09g016820, Sopen05g007790, Sopen05g031990, Sopen12g005010, Sopen01g031170, Sopen02g004070, Sopen04g001640, Sopen00g013400,
Sopen01g050920, Sopen12g014500, Sopen00g007350, Sopen05g005080, Sopen00g007850, Sopen04g005900, Sopen08g024680, Sopen08g022410, Sopen10g025260, Sopen09g009080, Sopen08g013320, Sopen04g008590, Sopen11g007490, Sopen05g013050, Sopen04g009500, Sopen04g003720, Sopen03g003610, Sopen00g007620, Sopen05g034920, Sopen02g001010, Sopen01g048440, Sopen09g028020, Sopen06g020450, Sopen00g001770, Sopen02g025270,
Sopen05g007770, Sopen04g020320, Sopen03g008790, Sopen04g005040, Sopen04g008460, Sopen05g031070, Sopen10g020940, Sopen05g028380, Sopen07g020020, Sopen01g036050, Sopen11g017180, Sopen05g003280, Sopen09g021370, Sopen02g028160, Sopen03g002320, Sopen11g018650, Sopen00g001750, Sopen12g015100, Sopen11g016760, Sopen12g001320, Sopen02g035890, Sopen00g011910, Sopen00g005990, Sopen01g035150, Sopen08g018430,
Sopen12g016340, Sopen04g014710, Sopen06g010180, Sopen07g011490, Sopen07g034730, Sopen04g029490, Sopen06g002510, Sopen03g020670, Sopen02g030670, Sopen03g028690, Sopen11g011620, Sopen08g028270, Sopen11g008140, Sopen01g040110, Sopen07g018080, Sopen09g009360, Sopen02g005760, Sopen00g003700, Sopen01g007050, Sopen12g007190, Sopen01g004080, Sopen11g029680, Sopen03g018720, Sopen00g014020, Sopen04g001710,
Sopen07g001130, Sopen02g039030, Sopen06g002950, Sopen06g031500, Sopen07g005030, Sopen01g020710, Sopen12g013280, Sopen04g007190, Sopen03g028640, Sopen08g017230, Sopen05g023910, Sopen01g020420, Sopen12g004190, Sopen04g004100, Sopen12g033620, Sopen03g024360, Sopen04g016690, Sopen09g031970, Sopen06g021630, Sopen03g009220, Sopen06g021200, Sopen06g007650, Sopen09g014990, Sopen12g004140, Sopen11g008010,
Sopen06g031760, Sopen07g007560, Sopen04g027710, Sopen08g017200, Sopen11g012090, Sopen11g013770, Sopen10g014770, Sopen07g012020, Sopen05g023500, Sopen06g023910, Sopen07g008720, Sopen12g016090, Sopen11g002250, Sopen04g007520, Sopen10g004340, Sopen05g026000, Sopen09g029720, Sopen01g001510, Sopen02g011620, Sopen10g030140, Sopen11g017970, Sopen10g035380, Sopen07g032720, Sopen09g009100, Sopen07g019880,
Sopen10g029840, Sopen10g028360, Sopen06g015030, Sopen08g009670, Sopen11g008100, Sopen01g045490, Sopen09g014380, Sopen04g022710, Sopen02g018340, Sopen09g021740, Sopen00g007010, Sopen06g032390, Sopen08g028070, Sopen09g031880, Sopen03g021080, Sopen00g006070, Sopen11g014170, Sopen10g017900, Sopen02g013520, Sopen01g015470, Sopen06g015840, Sopen00g002660, Sopen09g028340, Sopen01g020230, Sopen01g004660,
Sopen10g005310, Sopen02g021610, Sopen07g020470, Sopen04g014750, Sopen05g016060, Sopen06g025730, Sopen08g026310, Sopen08g007510, Sopen03g008400, Sopen02g010640, Sopen08g030470, Sopen04g019560, Sopen02g038450, Sopen10g007140, Sopen02g033380, Sopen03g035890, Sopen02g012980, Sopen05g019710, Sopen09g018040, Sopen05g001550, Sopen02g005410, Sopen03g028100, Sopen08g014650, Sopen12g009820, Sopen10g018300,
Sopen02g014050, Sopen07g033490, Sopen01g010250, Sopen04g021900, Sopen06g008210, Sopen01g001640, Sopen00g002680, Sopen04g009130, Sopen06g027130, Sopen03g003330, Sopen06g010040, Sopen03g009920, Sopen08g012040, Sopen03g019840, Sopen07g001550, Sopen03g021040, Sopen05g017720, Sopen11g003870, Sopen02g019140, Sopen10g014980, Sopen11g012360, Sopen06g019910, Sopen06g030490, Sopen01g013760, Sopen04g023660,
Sopen03g016190, Sopen02g013750, Sopen01g040150, Sopen02g028750, Sopen09g014840, Sopen02g037630, Sopen01g043880, Sopen12g005830, Sopen05g017420, Sopen05g028000, Sopen10g019820, Sopen03g040780, Sopen01g011830, Sopen00g009320, Sopen05g009840, Sopen05g016450, Sopen10g010260, Sopen12g027220, Sopen07g025530, Sopen07g001540, Sopen10g027520, Sopen12g032070, Sopen02g033470, Sopen01g016210, Sopen09g032360,
Sopen06g008610, Sopen04g008010, Sopen08g020080, Sopen06g013210, Sopen03g011830, Sopen01g005340, Sopen03g008950, Sopen10g013440, Sopen01g022150, Sopen06g033660, Sopen02g018240, Sopen02g023480, Sopen06g014340, Sopen02g036520, Sopen12g013330, Sopen11g026600, Sopen10g004910, Sopen01g004920, Sopen03g003010, Sopen08g025390, Sopen03g030630, Sopen09g032190, Sopen07g017530, Sopen05g013700, Sopen02g030930,
Sopen07g021770, Sopen02g024870, Sopen12g022380, Sopen06g034170, Sopen08g021130, Sopen10g026990, Sopen12g029790, Sopen05g015440, Sopen03g041240, Sopen06g004730, Sopen00g008520, Sopen07g033810, Sopen01g031420, Sopen09g014900, Sopen04g020240, Sopen01g050450, Sopen11g007340, Sopen08g001080, Sopen04g031650, Sopen02g036590, Sopen03g010850, Sopen07g007780, Sopen04g017140, Sopen02g009940, Sopen00g013600,
Sopen03g017510, Sopen05g005710, Sopen06g035400, Sopen07g003180, Sopen09g027680, Sopen04g005080, Sopen07g015310, Sopen10g013800, Sopen10g024570, Sopen12g021180, Sopen09g020860, Sopen06g013390, Sopen09g003000, Sopen11g012970, Sopen01g028140, Sopen01g006830, Sopen06g021750, Sopen04g024610, Sopen05g023150, Sopen10g009320, Sopen04g013060, Sopen03g010170, Sopen07g018930, Sopen03g022480, Sopen10g035430,
Sopen02g015780, Sopen01g024000, Sopen04g003800, Sopen03g027760, Sopen03g023100, Sopen01g017930, Sopen12g011920, Sopen00g008230, Sopen12g003390, Sopen09g008340, Sopen09g029750, Sopen12g019960, Sopen12g033800, Sopen04g030170, Sopen01g016100, Sopen05g010960, Sopen06g009870, Sopen10g034020, Sopen01g034370, Sopen07g017200, Sopen07g019430, Sopen03g024840, Sopen04g028720, Sopen09g018020, Sopen05g026710,
Sopen12g025410, Sopen10g002830, Sopen07g023190, Sopen09g034940, Sopen02g017860, Sopen04g014040, Sopen12g016440, Sopen00g004670, Sopen04g017300, Sopen03g005790, Sopen07g032900, Sopen09g031900, Sopen05g028880, Sopen08g016090, Sopen02g030940, Sopen05g032780, Sopen06g025070, Sopen00g007460, Sopen03g004520, Sopen10g035010, Sopen07g013610, Sopen01g018120, Sopen10g011000, Sopen12g025580, Sopen08g008020,
Sopen08g011600, Sopen06g013850, Sopen01g033490, Sopen05g025430, Sopen07g020380, Sopen06g025880, Sopen05g013950, Sopen02g024310, Sopen10g018840, Sopen10g031880, Sopen06g006140, Sopen00g013680, Sopen00g002300, Sopen03g018130, Sopen06g004870, Sopen09g019030, Sopen09g030950, Sopen05g012100, Sopen02g001930, Sopen04g008540, Sopen01g024800, Sopen11g022710, Sopen12g014670, Sopen09g034970, Sopen10g021990,
Sopen07g024850, Sopen11g001100, Sopen02g033800, Sopen12g004180, Sopen04g021910, Sopen01g014720, Sopen01g025840, Sopen02g006640, Sopen02g032450, Sopen09g016080, Sopen10g036160, Sopen06g022160, Sopen08g027370, Sopen05g034440, Sopen07g025710, Sopen12g011100, Sopen03g011450, Sopen04g005580, Sopen12g024270, Sopen10g015090, Sopen03g040310, Sopen09g027580, Sopen05g018060, Sopen06g001300, Sopen00g011230,
Sopen04g019120, Sopen11g027710, Sopen12g010310, Sopen11g013110, Sopen05g012180, Sopen12g017200, Sopen07g023940, Sopen06g021610, Sopen06g019470, Sopen02g030210, Sopen01g041630, Sopen07g027100, Sopen04g025640, Sopen10g004640, Sopen01g013840, Sopen05g017360, Sopen01g018330, Sopen03g014220, Sopen07g025000, Sopen04g021180, Sopen05g005110, Sopen11g020340, Sopen03g037370, Sopen06g033870, Sopen00g013790,
Sopen03g026790, Sopen03g039910, Sopen04g035720, Sopen02g027540, Sopen04g025110, Sopen06g001660, Sopen06g001430, Sopen08g020360, Sopen03g024130, Sopen01g039690, Sopen02g001900, Sopen01g025670, Sopen03g013040, Sopen01g036210, Sopen04g022660, Sopen01g022090, Sopen03g003550, Sopen09g004360, Sopen01g030300, Sopen03g014430, Sopen08g012090, Sopen06g025940, Sopen06g006020, Sopen02g030660, Sopen01g027760,
Sopen08g020530, Sopen12g011710, Sopen05g016610, Sopen04g017920, Sopen12g010100, Sopen03g014310, Sopen08g001460, Sopen09g015040, Sopen03g030390, Sopen04g002720, Sopen06g017730, Sopen11g002020, Sopen11g018260, Sopen08g001030, Sopen05g026720, Sopen09g022540, Sopen02g001380, Sopen06g022440, Sopen05g007920, Sopen10g025310, Sopen10g019000, Sopen10g003910, Sopen07g034020, Sopen00g006700, Sopen11g013520,
Sopen02g028490, Sopen12g012580, Sopen09g036000, Sopen00g013930, Sopen09g001950, Sopen12g013840, Sopen07g016290, Sopen03g001340, Sopen01g039760, Sopen12g015750, Sopen08g006870, Sopen10g031470, Sopen09g014230, Sopen06g033600, Sopen08g012110, Sopen01g054410, Sopen04g011220, Sopen12g010410, Sopen01g031120, Sopen08g001500, Sopen02g002090, Sopen02g006380, Sopen02g004800, Sopen08g031250, Sopen04g036070,
Sopen04g025170, Sopen03g020640, Sopen11g007170, Sopen07g027660, Sopen07g009610, Sopen00g001730, Sopen12g019800, Sopen05g030970, Sopen01g006650, Sopen10g002030, Sopen08g025500, Sopen09g015570, Sopen01g030790, Sopen07g004810, Sopen02g021500, Sopen12g021430, Sopen05g013690, Sopen06g011260, Sopen02g014260, Sopen03g023180, Sopen09g013980, Sopen12g017210, Sopen03g014130, Sopen07g012710, Sopen10g007430,
Sopen04g032080, Sopen04g022010, Sopen02g030870, Sopen11g013840, Sopen04g017870, Sopen10g009960, Sopen03g008330, Sopen01g004250, Sopen11g028860, Sopen07g004070, Sopen07g002120, Sopen02g012740, Sopen03g009860, Sopen09g028970, Sopen01g040680, Sopen06g009980, Sopen01g034700, Sopen08g028110, Sopen07g011150, Sopen01g031100, Sopen09g011040, Sopen02g003120, Sopen10g029450, Sopen05g001060, Sopen11g004560,
Sopen07g007340, Sopen08g008470, Sopen02g002800, Sopen03g022790, Sopen11g002720, Sopen07g006190, Sopen10g030000, Sopen03g010310, Sopen08g012920, Sopen02g010060, Sopen12g013880, Sopen09g028170, Sopen09g023700, Sopen04g035650, Sopen07g007320
